S-adenosyl-L-methionine biosynthesis in Thermoflavifilum thermophilum

Class: Amino-acid biosynthesis. Proteins placed by automatic annotation (unreviewed entries).

Sub-pathway: S-adenosyl-L-methionine from L-methionine
Step 1 of 1: methionine adenosyltransferase (EC 2.5.1.6). Genes: metK (SAMN05660895_2084, A0A1I7NJC7)
  L-methionine + ATP + H2O = S-adenosyl-L-methionine + phosphate + diphosphate [RHEA:21080]
